# RNA processing > pre-mRNA splicing > U2-type-intron-specific major spliceosome > U2 small nuclear ribonucleoprotein particle (snRNP) > pre-mRNA splicing factor (SPF31)

Organism: Triticum dicoccoides
Source: MapMan bin assignment (PLAZA 5.0)

Genes assigned to this bin (2):
- LOC119290923 (J domain-containing protein spf31-like)
- LOC119285177 (J domain-containing protein spf31-like)

Identifier: 16.2.1.2.7
Parent bin: RNA processing > pre-mRNA splicing > U2-type-intron-specific major spliceosome > U2 small nuclear ribonucleoprotein particle (snRNP)
